Organism: Aptenodytes forsteri. Proteins placed by automatic annotation (unreviewed entries).

Member: dihydropyrimidine dehydrogenase (NADP(+)) (EC 1.3.1.2). Genes: AS27_06084 (A0A087QML5)
  5,6-dihydrouracil + NADP(+) = uracil + NADPH + H(+) [RHEA:18093]
  5,6-dihydrothymine + NADP(+) = thymine + NADPH + H(+) [RHEA:58284]

Pathway: beta-alanine biosynthesis (amino-acid biosynthesis) in Aptenodytes forsteri.
